XMP biosynthesis via de novo pathway in Scyliorhinus torazame

Class: Purine metabolism. Proteins placed by automatic annotation (unreviewed entries).

Sub-pathway: XMP from IMP
Step 1 of 1: IMP dehydrogenase (EC 1.1.1.205). Genes: IMPDH (scyTo_0009306, A0A401NK31), scyTo_0024945 (A0A401QG65)
  IMP + NAD(+) + H2O = XMP + NADH + H(+) [RHEA:11708]
